EMBL GEMs Chryseobacterium gregarium DSM 19109: Xylan Metabolism
Organism: Chryseobacterium gregarium DSM 19109
6 reactions and 4 genes.
The model file names no subsystems; reactions are grouped by the subsystem or pathway that their identifiers have in BiGG, VMH, KEGG or MetaCyc, so a group may be only a fragment of its pathway.

reaction | equation | compartment | EC | gene rule | PMID
GLCURS1: Alpha-glucuronidase, de-branching xylan | H2O + Xylan (4 backbone units, 1 glcur side chain) ⇌ D-Glucuronate + Xylotetraose | cytosol | - | WP_027388765.1 | -
XYLOS1: Exo-xylosidase | 3 H2O + Xylotetraose ⇌ 4 D-Xylose | cytosol | - | WP_027386068.1 or WP_027388684.1 | -
XYLOS2: Exo-xylosidase | 2 H2O + Xylotriose ⇌ 3 D-Xylose | cytosol | - | WP_027386068.1 or WP_027388684.1 | -
XYLOS3: Exo-xylosidase | H2O + Xylobiose ⇌ 2 D-Xylose | cytosol | - | WP_027386068.1 or WP_027388684.1 | -
XYL2e: Xylanase (endo-acting) (extracellular) | H2O + Xylan (12 backbone units, 3 glcur side chain) → Xylan (4 backbone units, 1 glcur side chain) + Xylan (8 backbone units, 2 glcur side chain) | extracellular space | - | WP_027388763.1 | -
XYLe: Xylanase (endo-acting) (extracellular) | H2O + Xylan (8 backbone units, 2 glcur side chain) → 2 Xylan (4 backbone units, 1 glcur side chain) | extracellular space | - | WP_027388763.1 | -

Genes: WP_027388765.1, WP_027388763.1, WP_027386068.1, WP_027388684.1